Organism: Lederbergia galactosidilytica. Proteins placed by automatic annotation (unreviewed entries).

Member: preQ1 synthase (EC 1.7.1.13). Genes: queF (ABB05_13200, A0A177ZQ70)
  7-aminomethyl-7-carbaguanine + 2 NADP(+) = 7-cyano-7-carbaguanine + 2 NADPH + 3 H(+) [RHEA:13409]
Member: tRNA-guanosine(34) preQ1 transglycosylase (EC 2.4.2.29). Genes: tgt (ABB05_04685, A0A178A3V4)
  7-aminomethyl-7-carbaguanine + guanosine(34) in tRNA = 7-aminomethyl-7-carbaguanosine(34) in tRNA + guanine [RHEA:24104]
Member: S-adenosylmethionine:tRNA ribosyltransferase-isomerase (EC 2.4.99.17). Genes: queA (ABB05_04690, A0A178A263)
  7-aminomethyl-7-carbaguanosine(34) in tRNA + S-adenosyl-L-methionine = epoxyqueuosine(34) in tRNA + adenine + L-methionine + 2 H(+) [RHEA:32155]

Pathway: tRNA-queuosine biosynthesis (trna modification) in Lederbergia galactosidilytica.
